MapMan bin: RNA processing > pre-mRNA splicing > spliceosome-associated non-snRNP MOS4-associated complex (MAC) > associated components > component Prp17
Species: Dioscorea dumetorum
Database: MapMan bin assignment (PLAZA 5.0)
Identifier: 16.2.5.2.11
Parent bin: RNA processing > pre-mRNA splicing > spliceosome-associated non-snRNP MOS4-associated complex (MAC) > associated components

Genes assigned to this bin (2):
- DDU505G0001
- DDU689G0218
